Gut microbiome atlas model msp_0727: Fatty acid biosynthesis
Organism: unclassified Clostridiales 4 (metagenomic species pangenome msp_0727)
26 reactions.
The model file names no subsystems; reactions are grouped by the subsystem or pathway that their identifiers have in BiGG, VMH, KEGG or MetaCyc, so a group may be only a fragment of its pathway.

1. Acetyl-CoA:carbon-dioxide ligase (ADP-forming) (rxn00533), EC 6.4.1.2
   ATP + Acetyl-CoA + H2CO3 <-> ADP + Phosphate + H+ + Malonyl-CoA  (cytosol)

2. malonyl-ACP:[acyl-carrier-protein] transferase (rxn05465), EC 2.3.1.0, 2.3.1.39, 2.3.1.85, 2.3.1.86
   Malonyl-CoA + ACP <-> CoA + Malonyl-acyl-carrierprotein-  (cytosol)

3. Palmitate:CoA ligase (AMP-forming) (rxn00947), EC 6.2.1.3
   ATP + CoA + H+ + Palmitate -> PPi + AMP + Palmitoyl-CoA  (cytosol)

4. Butyryl-[acyl-carrier protein]:malonyl-CoA (rxn05322), EC 1.3.1.9, 2.3.1.86
   NADH + H+ + But-2-enoyl-[acyl-carrier protein] -> NAD + Butyryl-ACP  (cytosol)

5. Tetradecanoyl-[acyl-carrier protein]:malonyl-CoA (rxn05323), EC 1.3.1.9, 2.3.1.86
   NADH + H+ + (2E)-Tetradecenoyl-[acp] -> NAD + Myristoyl-ACP  (cytosol)

6. Dodecanoyl-[acyl-carrier protein]:malonyl-CoA (rxn05324), EC 1.3.1.9, 2.3.1.86
   NADH + H+ + (2E)-Dodecenoyl-[acp] -> NAD + Dodecanoyl-ACP  (cytosol)

7. Octanoyl-[acyl-carrier protein]:malonyl-CoA (rxn05325), EC 1.3.1.9, 2.3.1.86
   NADH + H+ + (2E)-Octenoyl-[acp] -> NAD + Octanoyl-ACP  (cytosol)

8. Hexanoyl-[acyl-carrier protein]:malonyl-CoA (rxn05326), EC 1.3.1.9, 2.3.1.86
   NADH + H+ + (2E)-Hexenoyl-[acp] -> NAD + Hexanoyl-ACP  (cytosol)

9. Decanoyl-[acyl-carrier protein]:malonyl-CoA (rxn05327), EC 1.3.1.9, 2.3.1.86
   NADH + H+ + (2E)-Decenoyl-[acp] -> NAD + Decanoyl-ACP  (cytosol)

10. Hexadecanoyl-[acyl-carrier protein]:malonyl-CoA (rxn05328), EC 1.3.1.9, 2.3.1.86
   NADH + H+ + (2E)-Hexadecenoyl-[acp] -> NAD + hexadecanoyl-acp  (cytosol)

11. (3R)-3-Hydroxypalmitoyl-[acyl-carrier-protein]:NADP+ oxidoreductase (rxn05336), EC 1.1.1.100, 2.3.1.85, 2.3.1.86
   NADPH + H+ + 3-oxohexadecanoyl-acp -> NADP + R-3-hydroxypalmitoyl-acyl-carrierprotein-  (cytosol)

12. (3R)-3-Hydroxyhexanoyl-[acyl-carrier-protein]:NADP+ oxidoreductase (rxn05337), EC 1.1.1.100, 2.3.1.85, 2.3.1.86
   NADPH + H+ + 3-Oxohexanoyl-[acp] -> NADP + D-3-Hydroxyhexanoyl-[acp]  (cytosol)

13. (3R)-3-Hydroxydecanoyl-[acyl-carrier-protein]:NADP+ oxidoreductase (rxn05338), EC 1.1.1.100, 2.3.1.85, 2.3.1.86
   NADPH + H+ + 3-oxodecanoyl-acp -> NADP + (R)-3-Hydroxydecanoyl-[acyl-carrier protein]  (cytosol)

14. (3R)-3-Hydroxybutanoyl-[acyl-carrier protein]:NADP+ oxidoreductase (rxn05339), EC 1.1.1.100, 2.3.1.85, 2.3.1.86
   NADP + (R)-3-Hydroxybutanoyl-[acyl-carrier protein] <-> NADPH + H+ + Acetoacetyl-ACP  (cytosol)

15. (3R)-3-Hydroxydodecanoyl-[acyl-carrier-protein]:NADP+ oxidoreductase (rxn05340), EC 1.1.1.100, 2.3.1.85, 2.3.1.86
   NADPH + H+ + 3-oxododecanoyl-acp -> NADP + D-3-Hydroxydodecanoyl-[acp]  (cytosol)

16. (3R)-3-Hydroxyoctanoyl-[acyl-carrier-protein]:NADP+ oxidoreductase (rxn05341), EC 1.1.1.100, 2.3.1.85, 2.3.1.86
   NADPH + H+ + 3-oxooctanoyl-acp -> NADP + (R)-3-Hydroxyoctanoyl-[acyl-carrier protein]  (cytosol)

17. (3R)-3-Hydroxytetradecanoyl-[acyl-carrier-protein]:NADP+ (rxn05342), EC 1.1.1.100, 2.3.1.85, 2.3.1.86
   NADPH + H+ + 3-oxotetradecanoyl-acp -> NADP + HMA  (cytosol)

18. Tetradecanoyl-[acyl-carrier protein]:malonyl-CoA (rxn05351), EC 1.3.1.10, 2.3.1.85
   NADPH + H+ + (2E)-Tetradecenoyl-[acp] -> NADP + Myristoyl-ACP  (cytosol)

19. Octanoyl-[acyl-carrier protein]:malonyl-CoA (rxn05352), EC 1.3.1.10, 2.3.1.85
   NADPH + H+ + (2E)-Octenoyl-[acp] -> NADP + Octanoyl-ACP  (cytosol)

20. Butyryl-[acyl-carrier protein]:malonyl-CoA (rxn05353), EC 1.3.1.10
   NADPH + H+ + But-2-enoyl-[acyl-carrier protein] -> NADP + Butyryl-ACP  (cytosol)

21. Hexadecanoyl-[acyl-carrier protein:malonyl-CoA (rxn05354), EC 1.3.1.10, 2.3.1.85
   NADPH + H+ + (2E)-Hexadecenoyl-[acp] -> NADP + hexadecanoyl-acp  (cytosol)

22. Dodecanoyl-[acyl-carrier protein]: malonyl-CoA (rxn05355), EC 1.3.1.10, 2.3.1.85
   NADPH + H+ + (2E)-Dodecenoyl-[acp] -> NADP + Dodecanoyl-ACP  (cytosol)

23. Decanoyl-[acyl-carrier protein]:malonyl-CoA (rxn05356), EC 1.3.1.10, 2.3.1.85
   NADPH + H+ + (2E)-Decenoyl-[acp] -> NADP + Decanoyl-ACP  (cytosol)

24. Hexanoyl-[acyl-carrier protein]:oxoacyl- and enoyl-reducing and (rxn05357), EC 1.3.1.10, 2.3.1.85
   NADPH + H+ + (2E)-Hexenoyl-[acp] -> NADP + Hexanoyl-ACP  (cytosol)

25. 3oxoacyl-acp reductase (c18:0) (rxn07577), EC 1.1.1.100
   NADPH + H+ + 3-Oxostearoyl-[acp] -> NADP + 3-Hydroxystearoyl-[acp]  (cytosol)

26. rxn07579, EC 1.3.1.-
   NADH + H+ + (2E)-Octadecenoyl-[acp] -> NAD + Stearoyl-[acyl-carrier protein]  (cytosol)